L-phenylalanine biosynthesis in Sapientia aquatica

Class: Amino-acid biosynthesis. Proteins placed by automatic annotation (unreviewed entries).

Sub-pathway: phenylpyruvate from prephenate
Step 1 of 1: prephenate dehydratase (EC 4.2.1.51); chorismate mutase (EC 5.4.99.5). Genes: pheA (E2I14_00790, A0A4R5W519)
  prephenate + H(+) = 3-phenylpyruvate + CO2 + H2O [RHEA:21648]
  chorismate = prephenate [RHEA:13897]
